Arginine biosynthesis - Archaeoglobus sulfaticallidus
KEGG pathway ast00220
Organism: Archaeoglobus sulfaticallidus (Prokaryotes > Archaea > Methanobacteriota > Archaeoglobus)
Derived from the reference map by orthology, which does not show that the pathway is active here.
Class: Metabolism > Amino acid metabolism

Ornithine biosynthesis, glutamate => ornithine (module M00028, complete in this genome):
1) L-Glutamate => N-Acetyl-L-glutamate. Acetyl-CoA + L-Glutamate <=> CoA + N-Acetyl-L-glutamate (R00259, EC 2.3.1.1). Catalysed by glutamate N-acetyltransferase / amino-acid N-acetyltransferase: Asulf_00384.
2) N-Acetyl-L-glutamate => N-Acetyl-L-glutamate 5-phosphate. ATP + N-Acetyl-L-glutamate <=> ADP + N-Acetyl-L-glutamate 5-phosphate (R02649, EC 2.7.2.8). Catalysed by acetylglutamate kinase: Asulf_00591.
3) N-Acetyl-L-glutamate 5-phosphate => N-Acetyl-L-glutamate 5-semialdehyde. N-Acetyl-L-glutamate 5-semialdehyde + Orthophosphate + NADP+ <=> N-Acetyl-L-glutamate 5-phosphate + NADPH + H+ (R03443, EC 1.2.1.38). Catalysed by N-acetyl-gamma-glutamyl-phosphate reductase: Asulf_01982.
4) N-Acetyl-L-glutamate 5-semialdehyde => N-Acetylornithine. N-Acetylornithine + 2-Oxoglutarate <=> N-Acetyl-L-glutamate 5-semialdehyde + L-Glutamate (R02283, EC 2.6.1.11). Catalysed by acetylornithine/N-succinyldiaminopimelate aminotransferase: Asulf_01631.
5) N-Acetylornithine => L-Ornithine. N-Acetylornithine + H2O <=> Acetate + L-Ornithine (R00669, EC 3.5.1.16). Catalysed by acetylornithine deacetylase: Asulf_00182, Asulf_00787. Alternatively: N-Acetylornithine + L-Glutamate <=> L-Ornithine + N-Acetyl-L-glutamate (R02282, EC 2.3.1.35). Catalysed by glutamate N-acetyltransferase / amino-acid N-acetyltransferase: Asulf_00384.

Arginine biosynthesis, ornithine => arginine (module M00844, complete in this genome):
1) Carbamoyl phosphate + L-Ornithine => L-Citrulline. Carbamoyl phosphate + L-Ornithine <=> Orthophosphate + L-Citrulline (R01398, EC 2.1.3.3). Catalysed by ornithine carbamoyltransferase: Asulf_01996.
2) L-Citrulline + L-Aspartate => N-(L-Arginino)succinate. ATP + L-Citrulline + L-Aspartate <=> AMP + Diphosphate + N-(L-Arginino)succinate (R01954, EC 6.3.4.5). Catalysed by argininosuccinate synthase: Asulf_00311.
3) N-(L-Arginino)succinate => L-Arginine + Fumarate. N-(L-Arginino)succinate <=> Fumarate + L-Arginine (R01086, EC 4.3.2.1). Catalysed by argininosuccinate lyase: Asulf_00998.

Ornithine-ammonia cycle (module M00978, partly present):
1) Ammonia => L-Glutamine. ATP + L-Glutamate + Ammonia <=> ADP + Orthophosphate + L-Glutamine (R00253, EC 6.3.1.2). Catalysed by glutamine synthetase: Asulf_00184, Asulf_00201.
2) L-Glutamine => Carbamoyl phosphate. 2 ATP + L-Glutamine + HCO3- + H2O <=> 2 ADP + Orthophosphate + L-Glutamate + Carbamoyl phosphate (R00575, EC 6.3.5.5). Catalysed by carbamoyl-phosphate synthase large subunit: Asulf_00416; carbamoyl-phosphate synthase small subunit: Asulf_00417.
3) Carbamoyl phosphate => L-Citrulline. Reaction R01398 (Asulf_01996), as in step 1 of module M00844.
4) L-Citrulline => N-(L-Arginino)succinate. Reaction R01954 (Asulf_00311), as in step 2 of module M00844.
5) N-(L-Arginino)succinate => L-Arginine. Reaction R01086 (Asulf_00998), as in step 3 of module M00844.
6) L-Arginine => CO2 + Ammonia. Reaction R13308. No gene is listed for this step.

Further reactions:
N-Acetyl-L-citrulline => L-Citrulline. N-Acetyl-L-citrulline + H2O <=> Acetate + L-Citrulline (R09107, EC 3.5.1.16). Catalysed by acetylornithine deacetylase: Asulf_00182, Asulf_00787.
L-Glutamine => Ammonia. L-Glutamine + H2O <=> L-Glutamate + Ammonia (R00256, EC 3.5.1.2, 6.3.5.5). Catalysed by carbamoyl-phosphate synthase large subunit: Asulf_00416; carbamoyl-phosphate synthase small subunit: Asulf_00417; phosphoribosylformylglycinamidine synthase subunit PurQ / glutaminase: Asulf_01774.
2-Oxoglutarate => L-Glutamate. L-Aspartate + 2-Oxoglutarate <=> Oxaloacetate + L-Glutamate (R00355, EC 2.6.1.1). Catalysed by aspartate aminotransferase: Asulf_00134, Asulf_00988.

Modules complete in this genome:
Ornithine biosynthesis, glutamate => ornithine (M00028)
Arginine biosynthesis, ornithine => arginine (M00844)
